# Other glycan degradation - Marilutibacter alkalisoli
KEGG pathway lyj00511
Organism: Marilutibacter alkalisoli (Prokaryotes > Bacteria > other Gammaproteobacteria > Marilutibacter)
Derived from the reference map by orthology, which does not show that the pathway is active here.
Class: Metabolism > Glycan biosynthesis and metabolism

## Genes
- FKV23_15110: DUF4982 domain-containing protein [K01190; EC 3.2.1.23]
- FKV23_16140: family 20 glycosylhydrolase [K12373; EC 3.2.1.52]
- FKV23_02875: glycoside hydrolase family 2 protein [K01192; EC 3.2.1.25]
- FKV23_15055: alpha-L-fucosidase [K01206; EC 3.2.1.51]
- FKV23_14925: glycoside hydrolase family 95 protein [K15923; EC 3.2.1.51]
- FKV23_02865: N(4)-(beta-N-acetylglucosaminyl)-L-asparaginase [K01444; EC 3.5.1.26]
